Leukotriene B4 biosynthesis in Cottoperca gobio

Class: Lipid metabolism. Proteins placed by automatic annotation (unreviewed entries).

Member: leukotriene-A4 hydrolase (EC 3.3.2.6). Genes: lta4h (A0A6J2PAR6)
  leukotriene A4 + H2O = leukotriene B4 [RHEA:22324]
